A KEGG organism pathway
Organism: Alteromonas marina (Prokaryotes > Bacteria > other Gammaproteobacteria > Alteromonas)
Genes are placed on KEGG's reference pathway by orthology. The organism may not use every step.
Only part of this genome's gene assignments is listed here.

## Reactions
Digalactosylceramide => Galactosylceramide. Digalactosylceramide + H2O <=> Galactosylceramide + D-Galactose (R04019, EC 3.2.1.22). Catalysed by alpha-galactosidase: ACI7YQ_01140.
Lactosylceramide => Glucosylceramide. Lactosylceramide + H2O <=> Glucosylceramide + D-Galactose (R03355, EC 3.2.1.23). Catalysed by beta-galactosidase: ACI7YQ_01330, ACI7YQ_19615.
Gangliotriaosylceramide-II3 sulfate => Lactosylceramide sulfate. Gangliotriaosylceramide-II3 sulfate + H2O <=> Lactosylceramide sulfate + N-Acetyl-D-galactosamine (R12963, EC 3.2.1.52). Catalysed by hexosaminidase: ACI7YQ_14255.
Globoside => alpha-D-Galactosyl-(1->4)-beta-D-galactosyl-(1->4)-beta-D-glucosyl-(1<->1)-ceramide. alpha-D-Galactosyl-(1->4)-beta-D-galactosyl-(1->4)-beta-D-glucosyl-(1<->1)-ceramide + N-Acetyl-D-galactosamine <=> Globoside + H2O (R04184, EC 3.2.1.52). Catalysed by hexosaminidase: ACI7YQ_14255.
alpha-D-Galactosyl-(1->4)-beta-D-galactosyl-(1->4)-beta-D-glucosyl-(1<->1)-ceramide => Lactosylceramide. alpha-D-Galactosyl-(1->4)-beta-D-galactosyl-(1->4)-beta-D-glucosyl-(1<->1)-ceramide + H2O <=> D-Galactose + Lactosylceramide (R03618, EC 3.2.1.22). Catalysed by alpha-galactosidase: ACI7YQ_01140.
N-Acetyl-D-galactosaminyl-(N-acetylneuraminyl)-D-galactosyl-D-glucosylceramide => GM3. N-Acetyl-D-galactosaminyl-(N-acetylneuraminyl)-D-galactosyl-D-glucosylceramide + H2O <=> GM3 + N-Acetyl-D-galactosamine (R04586, EC 3.2.1.52). Catalysed by hexosaminidase: ACI7YQ_14255.
GA2 => Lactosylceramide. GA2 + H2O <=> Lactosylceramide + N-Acetyl-D-galactosamine (R03492, EC 3.2.1.52). Catalysed by hexosaminidase: ACI7YQ_14255.

This pathway is Sphingolipid metabolism - Alteromonas marina.
KEGG pathway amab00600
Class: Metabolism > Lipid metabolism
